Threonine and Lysine Metabolism in Bacillus gottheilii FJAT 2394
Subsystem of EMBL GEMs Bacillus gottheilii FJAT 2394, a genome-scale metabolic model of Bacillus gottheilii FJAT 2394. It holds 13 reactions and 18 genes.
The model file names no subsystems; reactions are grouped by the subsystem or pathway that their identifiers have in BiGG, VMH, KEGG or MetaCyc, so a group may be only a fragment of its pathway.

- L-Aspartate + ATP ⇌ 4-Phospho-L-aspartate + ADP in the cytosol. Aspartate kinase (EC 2.7.2.4), encoded by WP_066443095.1 or WP_066446462.1 or WP_066449986.1.
- L-Aspartate 4-semialdehyde + NADP+ + Phosphate ⇌ 4-Phospho-L-aspartate + H+ + NADPH in the cytosol. Aspartate-semialdehyde dehydrogenase (EC 1.2.1.11), encoded by WP_066446463.1.
- L-Homoserine + NADP+ ⇌ L-Aspartate 4-semialdehyde + H+ + NADPH in the cytosol. Homoserine dehydrogenase (NADPH) (EC 1.1.1.3), encoded by WP_066442784.1.
- L-Aspartate 4-semialdehyde + Pyruvate → 2,3-Dihydrodipicolinate + H+ + 2 H2O in the cytosol. Dihydrodipicolinate synthase, encoded by WP_066445438.1 or WP_066446459.1.
- 2,3-Dihydrodipicolinate + H+ + NADPH → NADP+ + 2,3,4,5-Tetrahydrodipicolinate in the cytosol. Dihydrodipicolinate reductase (NADPH) (EC 1.3.1.26), encoded by WP_066444223.1.
- H2O + Succinyl-CoA + 2,3,4,5-Tetrahydrodipicolinate → CoA + N-Succinyl-2-L-amino-6-oxoheptanedioate in the cytosol. Tetrahydrodipicolinate succinylase (EC 2.3.1.117), encoded by WP_066442439.1 or WP_066442611.1.
- 2-Oxoglutarate + N-Succinyl-LL-2,6-diaminoheptanedioate ⇌ L-Glutamate + N-Succinyl-2-L-amino-6-oxoheptanedioate in the cytosol. Succinyldiaminopimelate transaminase (EC 2.6.1.17), encoded by WP_066451541.1.
- ATP + L-Homoserine → ADP + H+ + O-Phospho-L-homoserine in the cytosol. Homoserine kinase (EC 2.7.1.39), encoded by WP_066442786.1.
- H2O + O-Phospho-L-homoserine → Phosphate + L-Threonine in the cytosol. Threonine synthase (EC 4.2.3.1), encoded by WP_066442785.1.
- H2O + N-Succinyl-LL-2,6-diaminoheptanedioate → LL-2,6-Diaminoheptanedioate + Succinate in the cytosol. Succinyl-diaminopimelate desuccinylase (EC 3.5.1.18), encoded by WP_066442956.1 or WP_066444541.1.
- LL-2,6-Diaminoheptanedioate ⇌ Meso-2,6-Diaminoheptanedioate in the cytosol. Diaminopimelate epimerase (EC 5.1.1.7), encoded by WP_066444675.1.
- Meso-2,6-Diaminoheptanedioate + H+ → CO2 + L-Lysine in the cytosol. Diaminopimelate decarboxylase (EC 4.1.1.20), encoded by WP_066443993.1.
- H+ + L-Lysine → 1,5-Diaminopentane + CO2 in the cytosol. Lysine decarboxylase (EC 4.1.1.18), encoded by WP_066441815.1.